Organism: Thermoproteus tenax Kra 1, genome GCF_000253055.1 (Crenarchaeota); 14 of 21 orthologous groups of one pathway present.

- SUI1, Translation initiation factor 1 (eIF-1/SUI1) (COG0023): TTX_RS09645 (WP_014127863.1, 120 aa)
- Efp, Translation elongation factor P (EF-P)/translation initiation factor 5A (eIF-5A) (COG0231): TTX_RS10050 (WP_014127943.1, 132 aa)
- InfA, Translation initiation factor IF-1 (COG0361): TTX_RS03075 (WP_014126553.1, 97 aa)
- FusA, Translation elongation factor EF-G, a GTPase (COG0480): TTX_RS02335 (WP_014126398.1, 740 aa)
- InfB, Translation initiation factor IF-2, a GTPase (COG0532): TTX_RS00490 (WP_014126029.1, 590 aa)
- SUI2, Translation initiation factor 2, alpha subunit (eIF-2alpha) (COG1093): TTX_RS02535 (WP_014126442.1, 265 aa)
- GCD2, Translation initiation factor 2B subunit, eIF-2B alpha/beta/delta family (COG1184): TTX_RS00390 (WP_014126009.1, 266 aa)
- eRF1, Peptide chain release factor 1 (eRF1) (COG1503): TTX_RS05815 (WP_052883140.1, 385 aa)
- GCD7, Translation initiation factor 2, beta subunit (eIF-2beta)/eIF-5 N-terminal domain (COG1601): TTX_RS04965 (WP_014126930.1, 136 aa)
- TIF6, Translation initiation factor 6 (eIF-6) (COG1976): TTX_RS08755 (WP_014127687.1, 221 aa)
- EFB1, Translation elongation factor EF-1beta (COG2092): TTX_RS02255 (WP_014126380.1, 92 aa)
- SelB, Selenocysteine-specific translation elongation factor SelB (COG3276): TTX_RS06115 (WP_014127168.1, 284 aa)
- TEF1, Translation elongation factor EF-1alpha (GTPase) (COG5256): TTX_RS00075 (WP_014125949.1, 444 aa)
- GCD11, Translation initiation factor 2, gamma subunit (eIF-2gamma, GTPase) (COG5257): TTX_RS08675 (WP_014127671.1, 411 aa)
Not found in this genome: TufA (COG0050), Pth (COG0193), PrfA (COG0216), Tsf (COG0264), InfC (COG0290), PrfB (COG1186), PrfC (COG4108)

Pathway or system: Translation factors.
